L-threonine biosynthesis in Oxalobacter paraformigenes

Class: Amino-acid biosynthesis. Proteins placed by automatic annotation (unreviewed entries).

Sub-pathway: L-threonine from L-aspartate
Step 1 of 5: aspartate kinase (EC 2.7.2.4). Genes: OFAG_00044 (C3X6X8)
  L-aspartate + ATP = 4-phospho-L-aspartate + ADP [RHEA:23776]
Step 2 of 5: aspartate-semialdehyde dehydrogenase (EC 1.2.1.11). Genes: asd (OFAG_01327, C3X4N8)
  L-aspartate 4-semialdehyde + phosphate + NADP(+) = 4-phospho-L-aspartate + NADPH + H(+) [RHEA:24284]
Step 4 of 5: homoserine kinase (EC 2.7.1.39). Genes: thrB (OFAG_01774, C3X5Y5)
  L-homoserine + ATP = O-phospho-L-homoserine + ADP + H(+) [RHEA:13985]

Not placed at a step:
Other members. Genes: OFAG_00448 (C3X259)
